Organism: Lotus japonicus
Source: MapMan bin assignment (MapMan store resource 543)

Reduction-based strategy (7):
lotjagi5g1v0297000, lotjagi1g1v0479600, lotjagi3g1v0385900, lotjagi4g1v0229200, lotjagi6g1v0277600, lotjagi3g1v0385800, lotjagi4g1v0295100_lc

Chelation-based strategy (8):
lotjagi1g1v0748300, lotjagi3g1v0076200, lotjagi3g1v0118500, lotjagi3g1v0138900, lotjagi3g1v0145000, lotjagi6g1v0186900_lc, lotjagi6g1v0258100, lotjagi6g1v0325100

MapMan bin: Nutrient uptake > transition metal homeostasis > uptake systems
Identifier: 25.4.1
Parent bin: Nutrient uptake > transition metal homeostasis
Child terms with annotated genes: Nutrient uptake > transition metal homeostasis > uptake systems > reduction-based strategy (7); Nutrient uptake > transition metal homeostasis > uptake systems > chelation-based strategy (8)
